L-homocysteine biosynthesis in Gemmata massiliana

Class: Amino-acid biosynthesis. Proteins placed by automatic annotation (unreviewed entries).

Sub-pathway: L-homocysteine from S-adenosyl-L-homocysteine
Step 1 of 1: adenosylhomocysteinase (EC 3.13.2.1). Genes: ahcY (SOIL9_34650, A0A6P2CZD7)
  S-adenosyl-L-homocysteine + H2O = L-homocysteine + adenosine [RHEA:21708]
